# Pyrimidine metabolism - Mycoplasmopsis felis
KEGG pathway mfel00240
Organism: Mycoplasmopsis felis (Prokaryotes > Bacteria > Mycoplasmatota > Mycoplasmopsis)
Projected from a reference pathway through KEGG orthologs, so not all of it need apply to this organism.
Class: Metabolism > Nucleotide metabolism

Reactions
- dTMP => dTDP. ATP + dTMP <=> ADP + dTDP (R02094, EC 2.7.4.9). Catalysed by dTMP kinase: tmk (JPM2_5730).
- UMP <=> UDP. ATP + UMP <=> ADP + UDP (R00158, EC 2.7.4.22). Catalysed by uridylate kinase: pyrH (JPM2_6620).
- Uracil => UMP. UMP + Diphosphate <=> Uracil + 5-Phospho-alpha-D-ribose 1-diphosphate (R00966, EC 2.4.2.9). Catalysed by uracil phosphoribosyltransferase: upp (JPM2_0170).
- Uridine <=> Uracil. Uridine + Orthophosphate <=> Uracil + alpha-D-Ribose 1-phosphate (R01876, EC 2.4.2.2). Catalysed by pyrimidine-nucleoside phosphorylase: JPM2_0780.
- dUMP => dUDP. ATP + dUMP <=> ADP + dUDP (R02098, EC 2.7.4.9). Catalysed by dTMP kinase: tmk.
- Deoxyuridine => dUMP. ATP + Deoxyuridine <=> ADP + dUMP (R02099, EC 2.7.1.21). Catalysed by thymidine kinase: tdk (JPM2_1230).
- Deoxyuridine <=> Uracil. Deoxyuridine + Orthophosphate <=> Uracil + 2-Deoxy-D-ribose 1-phosphate (R02484, EC 2.4.2.2). Catalysed by pyrimidine-nucleoside phosphorylase: JPM2_0780.
- Thymidine => dTMP. ATP + Thymidine <=> ADP + dTMP (R01567, EC 2.7.1.21). Catalysed by thymidine kinase: tdk.
- Thymidine <=> Thymine + 2-Deoxy-D-ribose 1-phosphate. Thymidine + Orthophosphate <=> Thymine + 2-Deoxy-D-ribose 1-phosphate (R01570, EC 2.4.2.2). Catalysed by pyrimidine-nucleoside phosphorylase: JPM2_0780.
- Cytosine <=> Cytidine. Cytidine + Orthophosphate <=> Cytosine + alpha-D-Ribose 1-phosphate (R02296, EC 2.4.2.2). Catalysed by pyrimidine-nucleoside phosphorylase: JPM2_0780.
- CMP <=> CDP. ATP + CMP <=> ADP + CDP (R00512, EC 2.7.4.25). Catalysed by CMP/dCMP kinase: cmk (JPM2_6560).
- dCMP <=> dCDP. ATP + dCMP <=> ADP + dCDP (R01665, EC 2.7.4.25). Catalysed by CMP/dCMP kinase: cmk.
- Deoxycytidine => Deoxyuridine. Deoxycytidine + H2O <=> Deoxyuridine + Ammonia (R02485, EC 3.5.4.5). Catalysed by cytidine deaminase: JPM2_3080.
- Cytidine => Uridine. Cytidine + H2O <=> Uridine + Ammonia (R01878, EC 3.5.4.5). Catalysed by cytidine deaminase: JPM2_3080.
- 2',3'-Cyclic UMP => 3'-UMP. 2',3'-Cyclic UMP + H2O <=> 3'-UMP (R03538, EC 3.1.4.16). Catalysed by 2',3'-cyclic-nucleotide 2'-phosphodiesterase: JPM2_0280.
- 2',3'-Cyclic CMP => 3'-CMP. 2',3'-Cyclic CMP + H2O <=> 3'-CMP (R03929, EC 3.1.4.16). Catalysed by 2',3'-cyclic-nucleotide 2'-phosphodiesterase: JPM2_0280.
